Organism: Baudoinia panamericana UAMH 10762. Proteins placed by automatic annotation (unreviewed entries).

Other members. Genes: BAUCODRAFT_30005 (M2NKI3)

Pathway: L-lysine degradation via saccharopine pathway (amino-acid degradation) in Baudoinia panamericana UAMH 10762.
